# Cell cycle organisation > DNA replication > preinitiation > DNA topoisomerase (TOP2)

Organism: Panicum hallii
Source: MapMan bin assignment (PLAZA 5.0)

Genes assigned to this bin (1):
- Pahal.1G359900

Identifier: 13.2.1.6
Parent bin: Cell cycle organisation > DNA replication > preinitiation
